Protein lipoylation via endogenous pathway in Hydrococcus rivularis NIES-593

Class: Protein modification. Proteins placed by automatic annotation (unreviewed entries).

Sub-pathway: protein N(6)-(lipoyl)lysine from octanoyl-[acyl-carrier-protein]
Step 1 of 2: lipoyl(octanoyl) transferase (EC 2.3.1.181). Genes: lipB (NIES593_22415, A0A1U7H7D6)
  octanoyl-[ACP] + L-lysyl-[protein] = N(6)-octanoyl-L-lysyl-[protein] + holo-[ACP] + H(+) [RHEA:17665]
Step 2 of 2: lipoyl synthase (EC 2.8.1.8). Genes: lipA (NIES593_12370, A0A1U7HG57), lipA (NIES593_06475, A0A1U7HMP3)
  [[Fe-S] cluster scaffold protein carrying a second [4Fe-4S](2+) cluster] + N(6)-octanoyl-L-lysyl-[protein] + 2 oxidized [2Fe-2S]-[ferredoxin] + 2 S-adenosyl-L-methionine + 4 H(+) = [[Fe-S] cluster scaffold protein] + N(6)-[(R)-dihydrolipoyl]-L-lysyl-[protein] + 4 Fe(3+) + 2 hydrogen sulfide + 2 5'-deoxyadenosine + 2 L-methionine + 2 reduced [2Fe-2S]-[ferredoxin] [RHEA:16585]
